Lysine biosynthesis in Caldanaerobacter subterraneus subsp tengcongensis MB4
Subsystem of EMBL GEMs Caldanaerobacter subterraneus subsp tengcongensis MB4, a genome-scale metabolic model of Caldanaerobacter subterraneus subsp tengcongensis MB4. It holds 3 reactions and 2 genes.
The model file names no subsystems; reactions are grouped by the subsystem or pathway that their identifiers have in BiGG, VMH, KEGG or MetaCyc, so a group may be only a fragment of its pathway.

reaction | equation | compartment | EC | gene rule | PMID
THPAT: L-2,3,4,5-tetrahydrodipicolinate N2-acetyltransferase | Acetyl-CoA + H2O + 2,3,4,5-Tetrahydrodipicolinate → CoA + N-Acetyl-L-2-amino-6-oxopimelate | cytosol | 2.3.1.89 | WP_009609870.1 | -
ADAPAT: E N-acetyl-L,L-diaminopimelate aminotransferase | L-Glutamate + N-Acetyl-L-2-amino-6-oxopimelate ⇌ 2-Oxoglutarate + N6-Acetyl-LL-2,6-diaminoheptanedioate | cytosol | 2.6.1.- | WP_011026509.1 | -
DAPDA: N-acetyl-L,L-diaminopimelate deacetylase | H2O + N6-Acetyl-LL-2,6-diaminoheptanedioate ⇌ LL-2,6-Diaminoheptanedioate + Acetate | cytosol | 3.5.1.47 | - | -